Glutamine biosynthesis in Amylibacter IMCC11727

Genome GCF_029854195.1 (Alphaproteobacteria); 6 of 6 orthologous groups present.

- GdhA, Glutamate dehydrogenase (COG0334; EC 1.4.1.2;EC 1.4.1.4): QBD29_RS13740 (WP_280098664.1, 471 aa)
  L-glutamate + NAD(+) + H2O = 2-oxoglutarate + NH4(+) + NADH + H(+); L-glutamate + NADP(+) + H2O = 2-oxoglutarate + NH4(+) + NADPH + H(+)
- GlnA, Glutamine synthetase (COG0174; EC 6.3.1.2): QBD29_RS01045 (WP_280099487.1, 447 aa), QBD29_RS01410 (WP_280099557.1, 444 aa), QBD29_RS07830 (WP_280100745.1, 429 aa), QBD29_RS09035 (WP_280097766.1, 456 aa), QBD29_RS09745 (WP_280097898.1, 468 aa)
  L-glutamate + NH4(+) + ATP = L-glutamine + ADP + phosphate + H(+)
- GltB1, Glutamate synthase domain 1 (COG0067; EC 1.4.1.13): QBD29_RS01425 (WP_280099560.1, 309 aa), QBD29_RS01685 (WP_280099606.1, 1510 aa)
  2 L-glutamate + NADP(+) = L-glutamine + 2-oxoglutarate + NADPH + H(+)
- GltB2, Glutamate synthase domain 2 (COG0069; EC 1.4.1.13): QBD29_RS01415 (WP_280099558.1, 445 aa), QBD29_RS01685 (WP_280099606.1, 1510 aa), QBD29_RS03855 (WP_280101028.1, 492 aa)
  2 L-glutamate + NADP(+) = L-glutamine + 2-oxoglutarate + NADPH + H(+)
- GltB3, Glutamate synthase domain 3 (COG0070; EC 1.4.1.13): QBD29_RS01420 (WP_280099559.1, 227 aa), QBD29_RS01685 (WP_280099606.1, 1510 aa)
  2 L-glutamate + NADP(+) = L-glutamine + 2-oxoglutarate + NADPH + H(+)
- GltD, NADPH-dependent glutamate synthase small chain (COG0493; EC 1.4.1.13): QBD29_RS00905 (WP_280099459.1, 677 aa), QBD29_RS01660 (WP_280099601.1, 478 aa), QBD29_RS02340 (WP_280099731.1, 659 aa), QBD29_RS15670 (WP_280099019.1, 443 aa)
  2 L-glutamate + NADP(+) = L-glutamine + 2-oxoglutarate + NADPH + H(+)
